MapMan bin: Vesicle trafficking > Golgi-ER retrograde trafficking > vesicle tethering > DSL1 tethering complex > component MIP2
Species: Cucumis sativus L.
Database: MapMan bin assignment (PLAZA 5.0)
Identifier: 22.2.3.2.3
Parent bin: Vesicle trafficking > Golgi-ER retrograde trafficking > vesicle tethering > DSL1 tethering complex

Genes assigned to this bin (1):
- CsaV3_1G044960
